One subsystem of EMBL GEMs Nocardia mexicana NBRC 108244, a genome-scale metabolic model of Nocardia mexicana NBRC 108244: 3 reactions and 2 genes.
The model file names no subsystems; reactions are grouped by the subsystem or pathway that their identifiers have in BiGG, VMH, KEGG or MetaCyc, so a group may be only a fragment of its pathway.

- 4-Hydroxybenzoate + H+ + NADPH + O2 -> H2O + NADP+ + 3,4-Dihydroxybenzoate in the cytosol. 4 hydroxybenzoate NADPHoxygen oxidoreductase  3 hydroxylating (EC 1.14.13.33), encoded by WP_068024900.1.
- H+ + NADH + O2 + Benzoate -> NAD+ + Cis-1,2-Dihydroxycyclohexa-3,5-diene-1-carboxylate in the cytosol. Benzoate 1,2-dioxygenase (EC 1.14.12.10), no gene assigned.
- NAD+ + Cis-1,2-Dihydroxycyclohexa-3,5-diene-1-carboxylate -> CO2 + NADH + Catechol in the cytosol. 1,2-dihydrodihydroxybenzoate dehydrogenase (EC 1.3.1.25), encoded by WP_068020893.1.

Genes: WP_068024900.1, WP_068020893.1

Subsystem: Aromatic Compounds Degradation, B Ketoadipate pathway